Organism: Mus musculus (translated from human by orthology)
Evidence: text mining, prediction, high-throughput screens or automatic expansion of pathway diagrams; not curated as such by hand

Text-mined or predicted regulation:
- Transcription factors without a cited paper, each regulates transcription of [this gene product]: E2f1, Esr1, Mitf, Tfap2c [PAZAR, DoRothEA confidence D]

Target: Trim43c
Identifier: P86449
Protein name: Tripartite motif-containing protein 43C